# Carbon fixation pathways in prokaryotes - Parafrankia sp. EAN1pec
KEGG pathway fre00720
Organism: Parafrankia sp. EAN1pec (Prokaryotes > Bacteria > Actinomycetota > Parafrankia)
Derived from the reference map by orthology, which does not show that the pathway is active here.
Class: Metabolism > Energy metabolism

Carbon fixation is an important pathway for autotrophs living in various environments. Plants and cyanobacteria fix CO2 as organic compounds using solar energy mainly by the reductive pentose phosphate cycle (also called Calvin cycle, Calvin-Benson cycle, or Calvin-Benson-Bassham cycle). There are, at least, five additional carbon fixation pathways known to exist in autotrophic bacteria and archaea, which differ in reducing compounds, energy source, and oxygen sensitivity of enzymes. (i) The reductive citric acid cycle (Arnon-Buchanan cycle) is found in microaerophiles and anaerobes, such as green sulfur bacteria. In one complete turn of this cycle, four molecules of CO2 are fixed by the enzymes that are sensitive to oxygen, resulting in the production of one molecule of oxaloacetate, which is itself an intermediate of the cycle. (ii) The reductive acetyl-CoA pathway (Wood-Ljungdahl pathway) is found in strictly anaerobic bacteria and archaea (Proteobacteria, Planctomycetes, Spirochaetes, and Euryarchaeota), some of which are methane-forming. A bifunctional enzyme, carbon monoxide dehydrogenase/acetyl-CoA synthase, catalyzes the reactions from CO2 to CO and from CO2 to a methyl group, and then to generate acetyl-CoA. (iii) The 3-hydroxypropionate bicycle is found in some green non-sulphur bacteria of the family Chloroflexaceae. In one complete turn of this bicycle, three molecules of bicarbonate are converted into one molecule of pyruvate. In addition, this bicycle provides the secondary benefit of useful intermediates for biosynthesis: acetyl-CoA, glyoxylate, and succinyl-CoA. (iv) The hydroxypropionate-hydroxybutyrate cycle is found in aerobic Crenarchaeota, Acidianus, Metallosphaera, and Sulfolobales. Some of the intermediates and the carboxylation reactions are the same as in the 3-hydroxypropionate bicycle. One complete turn of this cycle generates two molecules of acetyl-CoA, one of which is reutilized in the the cycle and the other is removed for cell material biosynthesis. (v) The dicarboxylate-hydroxybutyrate cycle was named after its intermediates: succinate (a kind of dicarboxylate) and hydroxybutyrate. This cycle has been found only in Ignicoccus hospitals, a strictly anaerobic hyperthermophilic archaea. Recent genome study suggests that this cycle may exist in Desulfurococcales (to which Ignicoccus belongs) and Thermoproteales (a taxon close to the origin of archaea). The first half of the cycle, from acetyl-CoA to succinate-CoA, corresponds to the reductive citric acid cycle and the latter half of the cycle, from succinate-CoA to two molecules of acetyl-CoA, corresponds to the hydroxypropionate-hydroxybutyrate cycle.

Reductive citrate cycle (Arnon-Buchanan cycle) (module M00173, partly present):
(1) Acetyl-CoA => Pyruvate. 2 Reduced ferredoxin + Acetyl-CoA + CO2 + 2 H+ <=> 2 Oxidized ferredoxin + Pyruvate + CoA (R01196, EC 1.2.7.11). Catalysed by 2-oxoglutarate/2-oxoacid ferredoxin oxidoreductase subunit alpha: Franean1_6077, Franean1_6867; 2-oxoglutarate/2-oxoacid ferredoxin oxidoreductase subunit beta: Franean1_6078, Franean1_6866.
(2) Pyruvate => Phosphoenolpyruvate. ATP + Pyruvate + H2O <=> AMP + Phosphoenolpyruvate + Orthophosphate (R00199, EC 2.7.9.2). Catalysed by pyruvate, water dikinase: Franean1_6941.
(3) Phosphoenolpyruvate => Oxaloacetate. Orthophosphate + Oxaloacetate <=> H2O + Phosphoenolpyruvate + CO2 (R00345, EC 4.1.1.31). Catalysed by phosphoenolpyruvate carboxylase: Franean1_6583.
- Alternative to steps 2-3: Pyruvate => Oxaloacetate. ATP + Pyruvate + HCO3- <=> ADP + Orthophosphate + Oxaloacetate (R00344, EC 6.4.1.1). Catalysed by pyruvate carboxylase: Franean1_6501.
(4) Oxaloacetate => (S)-Malate. (S)-Malate + NAD+ <=> Oxaloacetate + NADH + H+ (R00342, EC 1.1.1.37). Catalysed by malate dehydrogenase: Franean1_5970.
(5) (S)-Malate <=> Fumarate. (S)-Malate <=> Fumarate + H2O (R01082, EC 4.2.1.2). Catalysed by fumarate hydratase, class II: Franean1_0844.
(6) Fumarate <=> Succinate. Quinone + Succinate <=> Hydroquinone + Fumarate (R02164, EC 1.3.5.1). Catalysed by succinate dehydrogenase flavoprotein subunit: Franean1_1277; succinate dehydrogenase iron-sulfur subunit: Franean1_1276; succinate dehydrogenase cytochrome b subunit: Franean1_1278.
(7) Succinate => Succinyl-CoA. ATP + Succinate + CoA <=> ADP + Orthophosphate + Succinyl-CoA (R00405, EC 6.2.1.5). Catalysed by succinyl-CoA synthetase alpha subunit: Franean1_5979; succinyl-CoA synthetase beta subunit: Franean1_5980.
(8) Succinyl-CoA => 2-Oxoglutarate. 2 Reduced ferredoxin + Succinyl-CoA + CO2 + 2 H+ <=> 2 Oxidized ferredoxin + 2-Oxoglutarate + CoA (R01197, EC 1.2.7.11, 1.2.7.3). Catalysed by 2-oxoglutarate/2-oxoacid ferredoxin oxidoreductase subunit alpha: Franean1_6077, Franean1_6867; 2-oxoglutarate/2-oxoacid ferredoxin oxidoreductase subunit beta: Franean1_6078, Franean1_6866.
(9) 2-Oxoglutarate => Isocitrate. Isocitrate + NADP+ <=> 2-Oxoglutarate + CO2 + NADPH + H+ (R00267, EC 1.1.1.42). Catalysed by isocitrate dehydrogenase: Franean1_4274.
(10) Isocitrate => cis-Aconitate. Isocitrate <=> cis-Aconitate + H2O (R01900, EC 4.2.1.3). Catalysed by aconitate hydratase A / 2-methylisocitrate dehydratase: Franean1_2167.
(11) cis-Aconitate => Citrate. Citrate <=> cis-Aconitate + H2O (R01325, EC 4.2.1.3). Catalysed by aconitate hydratase A / 2-methylisocitrate dehydratase: Franean1_2167.
(12) Citrate => (3S)-Citryl-CoA. Reaction R01322. No gene is listed for this step.
(13) (3S)-Citryl-CoA => Oxaloacetate + Acetyl-CoA. Reaction R00354. No gene is listed for this step.

Further reactions:
- Acetyl-CoA => Malonyl-CoA. ATP + Acetyl-CoA + HCO3- <=> ADP + Orthophosphate + Malonyl-CoA (R00742, EC 6.4.1.2). Catalysed by acetyl-CoA carboxylase, biotin carboxylase subunit: Franean1_3949; acetyl-CoA carboxylase biotin carboxyl carrier protein: Franean1_0965, Franean1_3950.
- (S)-Methylmalonyl-CoA => (R)-Methylmalonyl-CoA. (R)-Methylmalonyl-CoA <=> (S)-Methylmalonyl-CoA (R02765, EC 5.1.99.1). Catalysed by methylmalonyl-CoA/ethylmalonyl-CoA epimerase: Franean1_2507.
- (R)-Methylmalonyl-CoA <=> Succinyl-CoA (R00833, EC 5.4.99.2). Catalysed by methylmalonyl-CoA mutase: Franean1_1943, Franean1_1944; methylmalonyl-CoA mutase, N-terminal domain: Franean1_4310; methylmalonyl-CoA mutase, C-terminal domain: Franean1_4309.
- 2-Methylfumaryl-CoA <=> 3-Methylfumaryl-CoA (R09283, EC 5.4.1.3). Catalysed by 2-methylfumaryl-CoA isomerase: Franean1_6828.
- Acetoacetyl-CoA => Acetyl-CoA. 2 Acetyl-CoA <=> CoA + Acetoacetyl-CoA (R00238, EC 2.3.1.9). Catalysed by acetyl-CoA C-acetyltransferase: Franean1_1044, Franean1_2711, Franean1_2726, Franean1_2943, Franean1_3389, Franean1_3929, Franean1_4037, Franean1_4577.
- 10-Formyltetrahydrofolate => 5,10-Methenyltetrahydrofolate. 5,10-Methenyltetrahydrofolate + H2O <=> 10-Formyltetrahydrofolate + H+ (R01655, EC 3.5.4.9). Catalysed by methylenetetrahydrofolate dehydrogenase (NADP+) / methenyltetrahydrofolate cyclohydrolase: Franean1_4183; methenyltetrahydrofolate cyclohydrolase: Franean1_4182.
- 5,10-Methenyltetrahydrofolate => 5,10-Methylenetetrahydrofolate. 5,10-Methylenetetrahydrofolate + NADP+ <=> 5,10-Methenyltetrahydrofolate + NADPH (R01220, EC 1.5.1.5). Catalysed by methylenetetrahydrofolate dehydrogenase (NADP+) / methenyltetrahydrofolate cyclohydrolase: Franean1_4183.
- 5,10-Methylenetetrahydrofolate => 5-Methyltetrahydrofolate. 5-Methyltetrahydrofolate + NAD+ <=> 5,10-Methylenetetrahydrofolate + NADH + H+ (R07168, EC 1.5.1.54). Catalysed by methylenetetrahydrofolate reductase (NADH): Franean1_5126.
- Acetyl phosphate <=> Acetate. ATP + Acetate <=> ADP + Acetyl phosphate (R00315, EC 2.7.2.1). Catalysed by acetate kinase: Franean1_1197.
- Acetate => Acetyl-CoA. ATP + Acetate + CoA <=> AMP + Diphosphate + Acetyl-CoA (R00235, EC 6.2.1.1). Catalysed by acetyl-CoA synthetase: Franean1_1068, Franean1_3235.
